Pentose phosphate pathway in Albidovulum denitrificans

Class: Carbohydrate degradation. Proteins placed by automatic annotation (unreviewed entries).

Sub-pathway: D-ribose 5-phosphate from D-ribulose 5-phosphate (non-oxidative stage)
Step 1 of 1: ribose-5-phosphate isomerase (EC 5.3.1.6). Genes: rpiA (LX70_00756, A0A2S8SDL1)
  aldehydo-D-ribose 5-phosphate = D-ribulose 5-phosphate [RHEA:14657]

Sub-pathway: D-glyceraldehyde 3-phosphate and beta-D-fructose 6-phosphate from D-ribose 5-phosphate and D-xylulose 5-phosphate (non-oxidative stage)
Step 2 of 3: transaldolase (EC 2.2.1.2). Genes: tal (LX70_01082, A0A2S8SEZ9)
  D-sedoheptulose 7-phosphate + D-glyceraldehyde 3-phosphate = D-erythrose 4-phosphate + beta-D-fructose 6-phosphate [RHEA:17053]

Sub-pathway: D-ribulose 5-phosphate from D-glucose 6-phosphate (oxidative stage)
Step 1 of 3: glucose-6-phosphate dehydrogenase (NADP(+)) (EC 1.1.1.49); glucose-6-phosphate dehydrogenase [NAD(P)(+)] (EC 1.1.1.363). Genes: zwf (LX70_00373, A0A2S8SCK1)
  D-glucose 6-phosphate + NADP(+) = 6-phospho-D-glucono-1,5-lactone + NADPH + H(+) [RHEA:15841]
Step 2 of 3: 6-phosphogluconolactonase (EC 3.1.1.31). Genes: pgl (LX70_00372, A0A2S8SCQ6)
  6-phospho-D-glucono-1,5-lactone + H2O = 6-phospho-D-gluconate + H(+) [RHEA:12556]
Step 3 of 3: phosphogluconate dehydrogenase (NADP(+)-dependent, decarboxylating) (EC 1.1.1.44). Genes: LX70_02235 (A0A2S8S7A2)
  6-phospho-D-gluconate + NADP(+) = D-ribulose 5-phosphate + CO2 + NADPH [RHEA:10116]
